Integrated stress response (ISR) signaling pathway - Mycolicibacterium arabiense
KEGG pathway marz04156
Organism: Mycolicibacterium arabiense (Prokaryotes > Bacteria > Actinomycetota > Mycolicibacterium)
Genes are placed on KEGG's reference pathway by orthology. The organism may not use every step.
Class: Cellular Processes > Cell growth and death

[Genes]
htpG (MARA_24880): chaperone protein HtpG [K04079]
MARA_t00170: tRNA-Met [K14230]
MARA_t00200: tRNA-Met [K14230]
MARA_t00520: tRNA-Met [K14230]
dnaK_1 (MARA_15580): chaperone protein DnaK [K04043]
dnaK_2 (MARA_33180): chaperone protein DnaK [K04043]
groL2 (MARA_26710): 60 kDa chaperonin 2 [K04077; EC 5.6.1.7]
groL1 (MARA_31900): 60 kDa chaperonin 1 [K04077; EC 5.6.1.7]
